Organism: Nocardia terrae. Proteins placed by automatic annotation (unreviewed entries).

Sub-pathway: L-histidine from 5-phospho-alpha-D-ribose 1-diphosphate
Step 1 of 9: ATP phosphoribosyltransferase (EC 2.4.2.17). Genes: hisG (GPX89_41775, A0A7K1VAS2)
  1-(5-phospho-beta-D-ribosyl)-ATP + diphosphate = 5-phospho-alpha-D-ribose 1-diphosphate + ATP [RHEA:18473]
Step 2 of 9: phosphoribosyl-ATP diphosphatase (EC 3.6.1.31). Genes: hisE (GPX89_41780, A0A7K1VAS7)
  1-(5-phospho-beta-D-ribosyl)-ATP + H2O = 1-(5-phospho-beta-D-ribosyl)-5'-AMP + diphosphate + H(+) [RHEA:22828]
Step 3 of 9: phosphoribosyl-AMP cyclohydrolase (EC 3.5.4.19); phosphoribosyl-ATP diphosphatase (EC 3.6.1.31). Genes: hisI (GPX89_39245, A0A7K1V9T5)
  1-(5-phospho-beta-D-ribosyl)-5'-AMP + H2O = 1-(5-phospho-beta-D-ribosyl)-5-[(5-phospho-beta-D-ribosylamino)methylideneamino]imidazole-4-carboxamide [RHEA:20049]
  1-(5-phospho-beta-D-ribosyl)-ATP + H2O = 1-(5-phospho-beta-D-ribosyl)-5'-AMP + diphosphate + H(+) [RHEA:22828]
Step 4 of 9: 1-(5-phosphoribosyl)-5-[(5-phosphoribosylamino)methylideneamino]imidazole-4-carboxamide isomerase (EC 5.3.1.16). Genes: priA (GPX89_39260, A0A7K1V9F0)
  1-(5-phospho-beta-D-ribosyl)-5-[(5-phospho-beta-D-ribosylamino)methylideneamino]imidazole-4-carboxamide = 5-[(5-phospho-1-deoxy-D-ribulos-1-ylimino)methylamino]-1-(5-phospho-beta-D-ribosyl)imidazole-4-carboxamide [RHEA:15469]
Step 5 of 9: imidazole glycerol-phosphate synthase (EC 4.3.2.10). Genes: hisF (GPX89_39250, A0A7K1V9Z1)
  5-[(5-phospho-1-deoxy-D-ribulos-1-ylimino)methylamino]-1-(5-phospho-beta-D-ribosyl)imidazole-4-carboxamide + L-glutamine = D-erythro-1-(imidazol-4-yl)glycerol 3-phosphate + 5-amino-1-(5-phospho-beta-D-ribosyl)imidazole-4-carboxamide + L-glutamate + H(+) [RHEA:24793]
Step 5 of 9: imidazole glycerol-phosphate synthase (EC 4.3.2.10); glutaminase (EC 3.5.1.2). Genes: hisH (GPX89_39285, A0A7K1V9Y6)
  5-[(5-phospho-1-deoxy-D-ribulos-1-ylimino)methylamino]-1-(5-phospho-beta-D-ribosyl)imidazole-4-carboxamide + L-glutamine = D-erythro-1-(imidazol-4-yl)glycerol 3-phosphate + 5-amino-1-(5-phospho-beta-D-ribosyl)imidazole-4-carboxamide + L-glutamate + H(+) [RHEA:24793]
  L-glutamine + H2O = L-glutamate + NH4(+) [RHEA:15889]
Step 6 of 9: imidazoleglycerol-phosphate dehydratase (EC 4.2.1.19). Genes: hisB (GPX89_39290, A0A7K1V9G6)
  D-erythro-1-(imidazol-4-yl)glycerol 3-phosphate = 3-(imidazol-4-yl)-2-oxopropyl phosphate + H2O [RHEA:11040]
Step 7 of 9: histidinol-phosphate transaminase (EC 2.6.1.9). Genes: hisC (GPX89_39295, A0A7K1V9U6)
  L-histidinol phosphate + 2-oxoglutarate = 3-(imidazol-4-yl)-2-oxopropyl phosphate + L-glutamate [RHEA:23744]
Step 8 of 9: histidinol-phosphatase (EC 3.1.3.15). Genes: hisN (GPX89_28820, A0A7K1V3N8)
  L-histidinol phosphate + H2O = L-histidinol + phosphate [RHEA:14465]
Step 9 of 9: histidinol dehydrogenase (EC 1.1.1.23). Genes: hisD (GPX89_39300, A0A7K1VA05)
  L-histidinol + 2 NAD(+) + H2O = L-histidine + 2 NADH + 3 H(+) [RHEA:20641]

Pathway: L-histidine biosynthesis (amino-acid biosynthesis) in Nocardia terrae.
